L-tyrosine biosynthesis in Vibrio ouci

Class: Amino-acid biosynthesis. Proteins placed by automatic annotation (unreviewed entries).

Sub-pathway: (4-hydroxyphenyl)pyruvate from prephenate (NAD(+) route)
Step 1 of 1: prephenate dehydrogenase (EC 1.3.1.12); chorismate mutase (EC 5.4.99.5). Genes: ELS82_13720 (A0A4Y8WE98)
  prephenate + NAD(+) = 3-(4-hydroxyphenyl)pyruvate + CO2 + NADH [RHEA:13869]
  chorismate = prephenate [RHEA:13897]
